Protoporphyrin-IX biosynthesis in Pseudomonas panipatensis

Class: Porphyrin-containing compound metabolism. Proteins placed by automatic annotation (unreviewed entries).

Sub-pathway: 5-aminolevulinate from L-glutamyl-tRNA(Glu)
Step 1 of 2: glutamyl-tRNA reductase (EC 1.2.1.70). Genes: hemA (SAMN05216272_11529, A0A1G8MFS4)
  (S)-4-amino-5-oxopentanoate + tRNA(Glu) + NADP(+) = L-glutamyl-tRNA(Glu) + NADPH + H(+) [RHEA:12344]
Step 2 of 2: glutamate-1-semialdehyde 2,1-aminomutase (EC 5.4.3.8). Genes: hemL (SAMN05216272_102560, A0A1G8EH50)
  (S)-4-amino-5-oxopentanoate = 5-aminolevulinate [RHEA:14265]

Sub-pathway: coproporphyrinogen-III from 5-aminolevulinate
Step 1 of 4: porphobilinogen synthase (EC 4.2.1.24). Genes: SAMN05216272_107116 (A0A1G8J2V6)
  2 5-aminolevulinate = porphobilinogen + 2 H2O + H(+) [RHEA:24064]
Step 2 of 4: hydroxymethylbilane synthase (EC 2.5.1.61). Genes: hemC (SAMN05216272_10798, A0A1G8J286)
  4 porphobilinogen + H2O = hydroxymethylbilane + 4 NH4(+) [RHEA:13185]
Step 3 of 4: uroporphyrinogen-III synthase (EC 4.2.1.75). Genes: SAMN05216272_10799 (A0A1G8J1Z4)
  hydroxymethylbilane = uroporphyrinogen III + H2O [RHEA:18965]
Step 4 of 4: uroporphyrinogen decarboxylase (EC 4.1.1.37). Genes: hemE (SAMN05216272_108321, A0A1G8K8L0)
  uroporphyrinogen III + 4 H(+) = coproporphyrinogen III + 4 CO2 [RHEA:19865]

Sub-pathway: protoporphyrinogen-IX from coproporphyrinogen-III (AdoMet route)
Step 1 of 1: coproporphyrinogen dehydrogenase (EC 1.3.98.3). Genes: SAMN05216272_103305 (A0A1G8FKZ1)
  coproporphyrinogen III + 2 S-adenosyl-L-methionine = protoporphyrinogen IX + 2 5'-deoxyadenosine + 2 L-methionine + 2 CO2 [RHEA:15425]

Sub-pathway: protoporphyrinogen-IX from coproporphyrinogen-III (O2 route)
Step 1 of 1: coproporphyrinogen oxidase (EC 1.3.3.3). Genes: hemF (SAMN05216272_11251, A0A1G8LRZ9)
  coproporphyrinogen III + O2 + 2 H(+) = protoporphyrinogen IX + 2 CO2 + 2 H2O [RHEA:18257]

Sub-pathway: protoporphyrin-IX from protoporphyrinogen-IX
Step 1 of 1. Genes: SAMN05216272_107371 (A0A1G8JGP1)
  protoporphyrinogen IX + 3 A = protoporphyrin IX + 3 AH2 [RHEA:62000]
